Path2Models BMID000000140753: Ubiquinone and other terpenoid-quinone biosynthesis
Organism: Aspergillus flavus (strain ATCC 200026 / FGSC A1120 / NRRL 3357 / JCM 12722 / SRRC 167)
17 reactions and 14 genes.
The model assigns no subsystems; reactions are grouped by the KEGG pathway of their KEGG reaction, so a group may be only a fragment of its pathway. Arrows are two-way because the pipeline did not curate directions.

- H(+) + 2-methoxy-6-(all-trans-octaprenyl)phenol + S-adenosyl-L-homocysteine <=> S-adenosyl-L-methionine + 3-(all-trans-octaprenyl)benzene-1,2-diol in the intracellular. S-adenosyl-L-methionine:3-(all-trans-octaprenyl)benzene-1,2-diol 2-O-methyltransferase (EC 2.1.1.222, 2.1.1.64), encoded by AFLA_026400. KEGG R04988.
- H(+) + S-adenosyl-L-homocysteine + 2-Polyprenyl-6-methoxyphenol <=> S-adenosyl-L-methionine + 2-Polyprenyl-6-hydroxyphenol in the intracellular. S-adenosyl-L-methionine:3-polyprenylcatechol 1-O-methyltransferase (EC 2.1.1.222), encoded by AFLA_026400. KEGG R08769.
- S-adenosyl-L-homocysteine + Ubiquinone <=> S-adenosyl-L-methionine + 2-Polyprenyl-3-methyl-5-hydroxy-6-methoxy-1,4-benzoquinone in the intracellular. R08781 (EC 2.1.1.114, 2.1.1.64), encoded by AFLA_026400. KEGG R08781.
- H2O + NADP(+) + 2-Polyprenyl-3-methyl-5-hydroxy-6-methoxy-1,4-benzoquinone <=> H(+) + dioxygen + NADPH + 2-Polyprenyl-3-methyl-6-methoxy-1,4-benzoquinone in the intracellular. R08775 (EC 1.14.13.-), encoded by AFLA_042850. KEGG R08775.
- S-adenosyl-L-homocysteine + 2-Polyprenyl-3-methyl-6-methoxy-1,4-benzoquinone <=> S-adenosyl-L-methionine + 2-Polyprenyl-6-methoxy-1,4-benzoquinone in the intracellular. R08774 (EC 2.1.1.201), encoded by AFLA_128630. KEGG R08774.
- H2O + 2-Polyprenyl-6-methoxy-1,4-benzoquinone <=> dioxygen + 2-Polyprenyl-6-methoxyphenol in the intracellular. R08773 (EC 1.14.13.-), encoded by AFLA_051720. KEGG R08773.
- CO(2) + homogentisate <=> 3-(4-hydroxyphenyl)pyruvate + dioxygen in the intracellular. 4-Hydroxyphenylpyruvate:oxygen oxidoreductase (hydroxylating,decarboxylating) (EC 1.13.11.27), encoded by AFLA_008060 or AFLA_036110 or AFLA_068160. KEGG R02521.
- 2-oxoglutarate + L-tyrosine zwitterion <=> 3-(4-hydroxyphenyl)pyruvate + L-glutamate in the intracellular. L-tyrosine:2-oxoglutarate aminotransferase (EC 2.6.1.1, 2.6.1.5, 2.6.1.57, 2.6.1.9), encoded by AFLA_099700 or AFLA_136830 or AFLA_026470 or AFLA_045020 or AFLA_017170. KEGG R00734.
- H2O + 2-hexaprenyl-6-methoxy-1,4-benzoquinone <=> dioxygen + 2-hexaprenyl-6-methoxyphenol in the intracellular. R04982 (EC 1.14.13.-), encoded by AFLA_051720. KEGG R04982.
- H(+) + H2O + NADP(+) + 2-Hexaprenyl-3-methyl-5-hydroxy-6-methoxy-1,4-benzoquinone <=> H(+) + dioxygen + NADPH + 2-Hexaprenyl-3-methyl-6-methoxy-1,4-benzoquinone in the intracellular. R04984 (EC 1.14.13.-), encoded by AFLA_042850. KEGG R04984.
- H(+) + S-adenosyl-L-homocysteine + 2-Hexaprenyl-3-methyl-6-methoxy-1,4-benzoquinone <=> S-adenosyl-L-methionine + 2-hexaprenyl-6-methoxy-1,4-benzoquinone in the intracellular. R04983 (EC 2.1.1.201), encoded by AFLA_128630. KEGG R04983.
- H(+) + S-adenosyl-L-homocysteine + Ubiquinone-8 <=> S-adenosyl-L-methionine + 5-hydroxy-6-methoxy-3-methyl-2-octaprenyl-1,4-benzoquinone in the intracellular. R05614 (EC 2.1.1.64), encoded by AFLA_026400. KEGG R05614.
- H(+) + 4-Hydroxy-3-polyprenylbenzoate <=> CO(2) + 2-Polyprenylphenol in the intracellular. 4-hydroxy-3-polyprenylbenzoate carboxy-lyase (EC 4.1.1.-), encoded by AFLA_033950. KEGG R04985.
- H(+) + 4-hydroxy-3-octaprenylbenzoate <=> CO(2) + 2-octaprenylphenol in the intracellular. 3-octaprenyl-4-hydroxybenzoate carboxy-lyase (EC 4.1.1.-), encoded by AFLA_033950. KEGG R04986.
- H(+) + diphosphate(3-) + 4-Hydroxy-3-polyprenylbenzoate <=> 4-hydroxybenzoate + all-trans-Polyprenyl diphosphate in the intracellular. Polyisopentenylpyrolinate:4-hydroxybenzoate nonaprenyltransferase (EC 2.5.1.-, 2.5.1.39), encoded by AFLA_114040. KEGG R05000.
- all-trans-Hexaprenyl diphosphate + 4-hydroxybenzoate <=> diphosphate(3-) + 3-hexaprenyl-4-hydroxybenzoate in the intracellular. R05616 (EC 2.5.1.-, 2.5.1.39), encoded by AFLA_114040. KEGG R05616.
- H(+) + diphosphate(3-) + nonaprenyl-4-hydroxybenzoate <=> 4-hydroxybenzoate + Solanesyl diphosphate in the intracellular. solanesyl-diphosphate:4-hydroxybenzoate nonaprenyltransferase (EC 2.5.1.39), encoded by AFLA_114040. KEGG R07273.